# Protein modification > phosphorylation > protein aspartate phosphatase superfamily > phosphatase (EYA)

Organism: Helianthus annuus
Source: MapMan bin assignment (PLAZA 5.0)

Genes assigned to this bin (1):
- HanXRQChr06g0178411

Identifier: 18.4.26.2
Parent bin: Protein modification > phosphorylation > protein aspartate phosphatase superfamily
